A KEGG organism pathway
Organism: Salinimicrobium sp. 3283s (Prokaryotes > Bacteria > Bacteroidota > Salinimicrobium)
The steps and any description are KEGG's general ones. This genome's genes are matched to them by orthology.
Only part of this genome's gene assignments is listed here.

Reactions:
- L-Tyrosine <=> 3-(4-Hydroxyphenyl)pyruvate. L-Tyrosine + 2-Oxoglutarate <=> 3-(4-Hydroxyphenyl)pyruvate + L-Glutamate (R00734, EC 2.6.1.1, 2.6.1.9). Catalysed by aspartate aminotransferase: VS868_02475; histidinol-phosphate aminotransferase: hisC (VS868_14695).

This pathway is Novobiocin biosynthesis - Salinimicrobium sp. 3283s.
KEGG pathway sazs00401
Class: Metabolism > Biosynthesis of other secondary metabolites
